Organism: Silvimonas soli 17-6, genome GCF_030035605.1 (Betaproteobacteria); 12 of 12 orthologous groups of one pathway present.

- ArgA, N-acetylglutamate synthase (COG1246; EC 2.3.1.1): N7220_RS00090 (WP_283149433.1, 184 aa), N7220_RS00445 (WP_283149503.1, 171 aa), N7220_RS05370 (WP_283150435.1, 155 aa), N7220_RS14035 (WP_283148152.1, 437 aa), N7220_RS14640 (WP_283148258.1, 153 aa)
  L-glutamate + acetyl-CoA = N-acetyl-L-glutamate + CoA + H(+)
- ArgJ, Glutamate N-acetyltransferase (ornithine transacetylase) (COG1364; EC 2.3.1.1;EC 2.3.1.35): N7220_RS14755 (WP_283148281.1, 409 aa)
  L-glutamate + acetyl-CoA = N-acetyl-L-glutamate + CoA + H(+); N(2)-acetyl-L-ornithine + L-glutamate = N-acetyl-L-glutamate + L-ornithine
- ArgB, N-acetylglutamate kinase (COG0548; EC 2.7.2.8): N7220_RS03750 (WP_283150137.1, 310 aa), N7220_RS13090 (WP_283147967.1, 292 aa), N7220_RS14035 (WP_283148152.1, 437 aa)
  N-acetyl-L-glutamate + ATP = N-acetyl-L-glutamyl 5-phosphate + ADP
- ArgC, N-acetyl-gamma-glutamylphosphate reductase (COG0002; EC 1.2.1.38): N7220_RS06285 (WP_283150605.1, 347 aa)
  N-acetyl-L-glutamate 5-semialdehyde + phosphate + NADP(+) = N-acetyl-L-glutamyl 5-phosphate + NADPH + H(+)
- ArgD, Acetylornithine aminotransferase (COG0160; EC 2.6.1.11): N7220_RS17420 (WP_283148793.1, 422 aa)
  N(2)-acetyl-L-ornithine + 2-oxoglutarate = N-acetyl-L-glutamate 5-semialdehyde + L-glutamate
- ArgD, Acetylornithine aminotransferase (COG4992; EC 2.6.1.11;EC 2.6.1.17): N7220_RS03315 (WP_283150057.1, 399 aa), N7220_RS11315 (WP_283147628.1, 410 aa), N7220_RS20070 (WP_283149311.1, 400 aa)
  N(2)-acetyl-L-ornithine + 2-oxoglutarate = N-acetyl-L-glutamate 5-semialdehyde + L-glutamate; N-succinyl-(2S,6S)-2,6-diaminopimelate + 2-oxoglutarate = (S)-2-succinylamino-6-oxoheptanedioate + L-glutamate
- ArgE, Acetylornithine deacetylase (COG0624; EC 3.5.1.16): N7220_RS01870 (WP_283149777.1, 376 aa)
  N(2)-acetyl-L-ornithine + H2O = L-ornithine + acetate
- CarA, Carbamoylphosphate synthase small subunit (COG0505; EC 6.3.5.5): N7220_RS04460 (WP_283150263.1, 376 aa)
  hydrogencarbonate + L-glutamine + 2 ATP + H2O = carbamoyl phosphate + L-glutamate + 2 ADP + phosphate + 2 H(+)
- CarB, Carbamoylphosphate synthase large subunit (COG0458; EC 6.3.5.5): N7220_RS04455 (WP_283150262.1, 1073 aa)
  hydrogencarbonate + L-glutamine + 2 ATP + H2O = carbamoyl phosphate + L-glutamate + 2 ADP + phosphate + 2 H(+)
- ArgF, Ornithine carbamoyltransferase (COG0078; EC 2.1.3.3): N7220_RS02355 (WP_283149872.1, 304 aa)
  carbamoyl phosphate + L-ornithine = L-citrulline + phosphate + H(+)
- ArgG, Argininosuccinate synthase (COG0137; EC 6.3.4.5): N7220_RS02365 (WP_283149874.1, 405 aa)
  L-citrulline + L-aspartate + ATP = 2-(N(omega)-L-arginino)succinate + AMP + diphosphate + H(+)
- ArgH, Argininosuccinate lyase (COG0165; EC 4.3.2.1): N7220_RS08955 (WP_283151109.1, 461 aa)
  2-(N(omega)-L-arginino)succinate = fumarate + L-arginine

Pathway or system: Arginine biosynthesis.
